A KEGG organism pathway
Organism: Pseudomonas vanderleydeniana (Prokaryotes > Bacteria > other Gammaproteobacteria > Pseudomonas)
Derived from the reference map by orthology, which does not show that the pathway is active here.

## Reaction sequence 1
1) Betaine => N,N-Dimethylglycine. Betaine + NADH + H+ + Oxygen <=> N,N-Dimethylglycine + NAD+ + Formaldehyde + H2O (R13016, EC 1.14.13.251). Catalysed by glycine betaine monooxygenase A: HU752_014435, gbcA (HU752_030140); glycine betaine monooxygenase B: gbcB (HU752_030135).
2) N,N-Dimethylglycine => Sarcosine. N,N-Dimethylglycine + 2 Oxidized ferredoxin + H2O <=> Sarcosine + Formaldehyde + 2 Reduced ferredoxin + 2 H+ (R13028, EC 1.5.7.3). Catalysed by N,N-dimethylglycine/sarcosine dehydrogenase: dgcA (HU752_030240); N,N-dimethylglycine/sarcosine dehydrogenase ferredoxin subunit: dgcB (HU752_030235); N,N-dimethylglycine/sarcosine catabolism electron transfer flavoprotein subunit alpha: HU752_030230; N,N-dimethylglycine/sarcosine catabolism electron transfer flavoprotein subunit beta: HU752_030225.
3) Sarcosine => Glycine. Sarcosine + H2O + Oxygen <=> Glycine + Formaldehyde + Hydrogen peroxide (R00610, EC 1.5.3.1). Catalysed by sarcosine oxidase, subunit alpha: HU752_021885, HU752_030090; sarcosine oxidase, subunit beta: HU752_021875, HU752_030100; sarcosine oxidase, subunit delta: HU752_021880, HU752_030095; sarcosine oxidase, subunit gamma: HU752_021890, HU752_030085. Alternatively: Sarcosine + Tetrahydrofolate + Oxygen <=> Glycine + 5,10-Methylenetetrahydrofolate + Hydrogen peroxide (R12967, EC 1.5.3.24). Catalysed by sarcosine oxidase, subunit alpha: HU752_021885, HU752_030090; sarcosine oxidase, subunit beta: HU752_021875, HU752_030100; sarcosine oxidase, subunit delta: HU752_021880, HU752_030095; sarcosine oxidase, subunit gamma: HU752_021890, HU752_030085. Alternatively: Sarcosine + 2 Oxidized ferredoxin + H2O <=> Glycine + Formaldehyde + 2 Reduced ferredoxin + 2 H+ (R13029, EC 1.5.7.3). Catalysed by N,N-dimethylglycine/sarcosine dehydrogenase: dgcA; N,N-dimethylglycine/sarcosine dehydrogenase ferredoxin subunit: dgcB; N,N-dimethylglycine/sarcosine catabolism electron transfer flavoprotein subunit alpha: HU752_030230; N,N-dimethylglycine/sarcosine catabolism electron transfer flavoprotein subunit beta: HU752_030225.
4) Glycine <=> L-Serine. 5,10-Methylenetetrahydrofolate + Glycine + H2O <=> Tetrahydrofolate + L-Serine (R00945, EC 2.1.2.1). Catalysed by glycine hydroxymethyltransferase: HU752_005070, HU752_030105.
5) L-Serine => Pyruvate. L-Serine <=> Pyruvate + Ammonia (R00220, EC 4.3.1.17, 4.3.1.19). Catalysed by L-serine dehydratase: HU752_007245, HU752_030325; threonine dehydratase: ilvA (HU752_017520), ilvA (HU752_031010).

## Reaction sequence 2
1) L-Aspartate => 4-Phospho-L-aspartate. ATP + L-Aspartate <=> ADP + 4-Phospho-L-aspartate (R00480, EC 2.7.2.4). Catalysed by aspartate kinase: HU752_026030.
2) 4-Phospho-L-aspartate => L-Aspartate 4-semialdehyde. L-Aspartate 4-semialdehyde + Orthophosphate + NADP+ <=> 4-Phospho-L-aspartate + NADPH + H+ (R02291, EC 1.2.1.11). Catalysed by aspartate-semialdehyde dehydrogenase: asd (HU752_010945).
3) L-Aspartate 4-semialdehyde <=> L-Homoserine. L-Homoserine + NAD+ <=> L-Aspartate 4-semialdehyde + NADH + H+ (R01773, EC 1.1.1.3). Catalysed by homoserine dehydrogenase: HU752_006575. Alternatively: L-Homoserine + NADP+ <=> L-Aspartate 4-semialdehyde + NADPH + H+ (R01775, EC 1.1.1.3). Catalysed by homoserine dehydrogenase: HU752_006575.
4) L-Homoserine => O-Phospho-L-homoserine. ATP + L-Homoserine <=> ADP + O-Phospho-L-homoserine (R01771, EC 2.7.1.39). Catalysed by homoserine kinase type II: HU752_001440.
5) O-Phospho-L-homoserine => L-Threonine. O-Phospho-L-homoserine + H2O <=> L-Threonine + Orthophosphate (R01466, EC 4.2.3.1). Catalysed by threonine synthase: thrC (HU752_006580).

## Reaction sequence 3
1) 3-Phospho-D-glycerate <=> 3-Phosphonooxypyruvate. 3-Phospho-D-glycerate + NAD+ <=> 3-Phosphonooxypyruvate + NADH + H+ (R01513, EC 1.1.1.95). Catalysed by D-3-phosphoglycerate dehydrogenase / 2-oxoglutarate reductase: serA (HU752_031035).
2) 3-Phosphonooxypyruvate <=> O-Phospho-L-serine. O-Phospho-L-serine + 2-Oxoglutarate <=> 3-Phosphonooxypyruvate + L-Glutamate (R04173, EC 2.6.1.52). Catalysed by phosphoserine aminotransferase: serC (HU752_009745).
3) O-Phospho-L-serine => L-Serine. O-Phospho-L-serine + H2O <=> L-Serine + Orthophosphate (R00582, EC 3.1.3.3). Catalysed by phosphoserine phosphatase: serB (HU752_003540).

## Reaction sequence 4
1) Choline => Betaine aldehyde. Choline + Acceptor <=> Betaine aldehyde + Reduced acceptor (R01025, EC 1.1.99.1). Catalysed by choline dehydrogenase: HU752_013665, betA (HU752_030360).
2) Betaine aldehyde => Betaine. Betaine aldehyde + NAD+ + H2O <=> Betaine + NADH + 2 H+ (R02565, EC 1.2.1.8). Catalysed by betaine-aldehyde dehydrogenase: HU752_007875, HU752_022235, betB (HU752_030355). Alternatively: Betaine aldehyde + NADP+ + H2O <=> Betaine + NADPH + 2 H+ (R02566, EC 1.2.1.8). Catalysed by betaine-aldehyde dehydrogenase: HU752_007875, HU752_022235, betB.

## Reaction sequence 5
1) Glycine + Lipoylprotein <=> [Protein]-S8-aminomethyldihydrolipoyllysine + CO2 (R03425, EC 1.4.4.2). Catalysed by glycine cleavage system P protein (glycine dehydrogenase): gcvP (HU752_007250), gcvP (HU752_031195).
2) [Protein]-S8-aminomethyldihydrolipoyllysine + Tetrahydrofolate <=> Dihydrolipoylprotein + 5,10-Methylenetetrahydrofolate + Ammonia (R04125, EC 2.1.2.10). Catalysed by glycine cleavage system T protein (aminomethyltransferase): gcvT (HU752_007240), gcvT (HU752_031210).
3) Dihydrolipoylprotein => Lipoylprotein. Dihydrolipoylprotein + NAD+ <=> Lipoylprotein + NADH + H+ (R03815, EC 1.8.1.4). Catalysed by dihydrolipoyl dehydrogenase: lpdA (HU752_000875), lpdA (HU752_021235), lpdA (HU752_025285).
4) From the substrate of step 2: Glycine + Tetrahydrofolate => Ammonia + 5,10-Methylenetetrahydrofolate. Glycine + Tetrahydrofolate + NAD+ <=> 5,10-Methylenetetrahydrofolate + Ammonia + CO2 + NADH + H+ (R01221, EC 1.4.1.27). Catalysed by glycine cleavage system P protein (glycine dehydrogenase): gcvP; dihydrolipoyl dehydrogenase: lpdA; glycine cleavage system T protein (aminomethyltransferase): gcvT; glycine cleavage system H protein: gcvH (HU752_007255), gcvH (HU752_031205).

## Reaction sequence 6
1) L-Serine + L-Homocysteine => L-Cystathionine. L-Serine + L-Homocysteine <=> L-Cystathionine + H2O (R01290, EC 4.2.1.22). Catalysed by cystathionine beta-synthase: HU752_015960.
2) L-Cystathionine <=> L-Cysteine. L-Cystathionine + H2O <=> L-Cysteine + Ammonia + 2-Oxobutanoate (R01001, EC 4.4.1.1). Catalysed by cystathionine gamma-lyase: HU752_015955.

## Further reactions
  L-Aspartate 4-semialdehyde => L-2,4-Diaminobutanoate. L-Glutamate + L-Aspartate 4-semialdehyde <=> 2-Oxoglutarate + L-2,4-Diaminobutanoate (R06977, EC 2.6.1.76). Catalysed by diaminobutyrate-2-oxoglutarate transaminase: HU752_023610.
  L-Threonine <=> Glycine. L-Threonine <=> Glycine + Acetaldehyde (R00751, EC 4.1.2.48). Catalysed by threonine aldolase: ltaE (HU752_026040), HU752_030110.
  Aminoacetone => Methylglyoxal. Aminoacetone + H2O + Oxygen <=> Methylglyoxal + Ammonia + Hydrogen peroxide (R02529, EC 1.4.3.4). Catalysed by monoamine oxidase: HU752_008030.
  Glycine <=> L-Allothreonine. L-Allothreonine <=> Glycine + Acetaldehyde (R06171, EC 4.1.2.48). Catalysed by threonine aldolase: ltaE, HU752_030110.
  L-Allothreonine => L-2-Amino-3-oxobutanoic acid. L-Allothreonine + NADP+ <=> L-2-Amino-3-oxobutanoic acid + NADPH + H+ (R10851, EC 1.1.1.381). Catalysed by 3-hydroxy acid dehydrogenase / malonic semialdehyde reductase: HU752_003780.
  L-Threonine => 2-Oxobutanoate. L-Threonine <=> 2-Oxobutanoate + Ammonia (R00996, EC 4.3.1.19). Catalysed by threonine dehydratase: ilvA.
  L-Serine <=> D-Serine (R00589, EC 5.1.1.10). Catalysed by amino-acid racemase: HU752_016340.
  L-Serine => L-Cysteine. L-Serine + Hydrogen sulfide <=> L-Cysteine + H2O (R00891, EC 4.2.1.22). Catalysed by cystathionine beta-synthase: HU752_015960.
  L-Serine => Phosphatidylserine. CDP-diacylglycerol + L-Serine <=> CMP + Phosphatidylserine (R01800, EC 2.7.8.8). Catalysed by CDP-diacylglycerol---serine O-phosphatidyltransferase: pssA (HU752_016315); CDP-diacylglycerol---serine O-phosphatidyltransferase: pssA (HU752_028475).
  L-Serine => L-Tryptophan. L-Serine + Indoleglycerol phosphate <=> L-Tryptophan + D-Glyceraldehyde 3-phosphate + H2O (R02722, EC 4.2.1.20). Catalysed by tryptophan synthase alpha chain: trpA (HU752_001230); tryptophan synthase beta chain: trpB (HU752_001235).
  D-Glycerate <=> Hydroxypyruvate. D-Glycerate + NAD+ <=> Hydroxypyruvate + NADH + H+ (R01388, EC 1.1.1.29, 1.1.1.81). Catalysed by glycerate dehydrogenase: HU752_005675; glyoxylate/hydroxypyruvate/2-ketogluconate reductase: HU752_027560; glyoxylate/hydroxypyruvate reductase: HU752_011740.
  D-Glycerate <=> Hydroxypyruvate. D-Glycerate + NADP+ <=> Hydroxypyruvate + NADPH + H+ (R01392, EC 1.1.1.79, 1.1.1.81). Catalysed by glyoxylate/hydroxypyruvate/2-ketogluconate reductase: HU752_027560; glyoxylate/hydroxypyruvate reductase: HU752_011740.
  D-Glycerate => 2-Phospho-D-glycerate. D-Glycerate + ATP <=> 2-Phospho-D-glycerate + ADP (R08572, EC 2.7.1.165). Catalysed by glycerate 2-kinase: HU752_016265; glycerate 2-kinase: HU752_009390.
  2-Phospho-D-glycerate <=> 3-Phospho-D-glycerate (R01518, EC 5.4.2.12). Catalysed by 2,3-bisphosphoglycerate-independent phosphoglycerate mutase: gpmI (HU752_002680).

This pathway is Glycine, serine and threonine metabolism - Pseudomonas vanderleydeniana.
KEGG pathway pvw00260
Class: Metabolism > Amino acid metabolism

Serine is derived from 3-phospho-D-glycerate, an intermediate of glycolysis, and glycine is derived from serine. Threonine is an essential amino acid, which animals cannot synthesize. In bacteria and plants, threonine is derived from aspartate.

## Modules complete in this genome
  Serine biosynthesis, glycerate-3P => serine (M00020)
  Cysteine biosynthesis, homocysteine + serine => cysteine (M00338)
  Threonine biosynthesis, aspartate => homoserine => threonine (M00018)
  Betaine biosynthesis, choline => betaine (M00555)
  Glycine cleavage system (M00621)
  Betaine degradation, bacteria, betaine => pyruvate (M00975)
